# Protein modification > phosphorylation > CAMK kinase superfamily > SNF1-related SnRK1 kinase complex > alpha-type catalytic subunit

Organism: Cyanidioschyzon merolae
Source: MapMan bin assignment (Mercator4 X4, Ensembl Plants 39)

Genes assigned to this bin (1):
- CYME_CMF139C (serine/threonine protein kinase SNF1)

Identifier: 18.8.5.1.1
Parent bin: Protein modification > phosphorylation > CAMK kinase superfamily > SNF1-related SnRK1 kinase complex
